Organism: Ceratophyllum demersum
Source: MapMan bin assignment (PLAZA 5.0)

Genes assigned to this bin (1):
- CDE04G1357

MapMan bin: Chromatin organisation > post-translational histone modification > histone acetylation > histone acetyltransferase (HAC/HPCAT)
Identifier: 12.3.1.2
Parent bin: Chromatin organisation > post-translational histone modification > histone acetylation
